A KEGG organism pathway
Organism: Pogoniulus pusillus (red-fronted tinkerbird) (Eukaryotes > Animals > Birds > other Telluraves)
Projected from a reference pathway through KEGG orthologs, so not all of it need apply to this organism.
Only part of this genome's gene assignments is listed here.

Reaction sequence 1
1. L-Glutamate => gamma-L-Glutamyl-L-cysteine. ATP + L-Glutamate + L-Cysteine <=> ADP + Orthophosphate + gamma-L-Glutamyl-L-cysteine (R00894, EC 6.3.2.2). Catalysed by glutamate---cysteine ligase catalytic subunit: GCLC (135176659); glutamate---cysteine ligase regulatory subunit: GCLM (135177683).
2. gamma-L-Glutamyl-L-cysteine => Glutathione. ATP + gamma-L-Glutamyl-L-cysteine + Glycine <=> ADP + Orthophosphate + Glutathione (R00497, EC 6.3.2.3). Catalysed by glutathione synthase: GSS (135188280).

Further reactions
- gamma-L-Glutamyl-L-cysteine => L-Cysteine + 5-Oxoproline. gamma-L-Glutamyl-L-cysteine <=> 5-Oxoproline + L-Cysteine (R02743, EC 4.3.2.9). Catalysed by gamma-glutamylcyclotransferase: GGCT (135187971).
- 5-Oxoproline => L-Glutamate. ATP + 5-Oxoproline + 2 H2O <=> ADP + Orthophosphate + L-Glutamate (R00251, EC 3.5.2.9). Catalysed by 5-oxoprolinase (ATP-hydrolysing): OPLAH (135181377).
- NADPH + Glutathione disulfide => NADP+ + Glutathione. 2 Glutathione + NADP+ <=> Glutathione disulfide + NADPH + H+ (R00115, EC 1.8.1.7). Catalysed by glutathione reductase (NADPH): GSR (135178676).
- Glutathione => Glutathione disulfide. Hydrogen peroxide + 2 Glutathione <=> Glutathione disulfide + 2 H2O (R00274, EC 1.11.1.9). Catalysed by glutathione peroxidase: GPX7 (135177434), GPX1 (135182499), GPX3 (135185365), GPX2 (135186030), GPX8 (135193021).
- Glutathione => Cys-Gly + L-Glutamate. Glutathione + H2O <=> Cys-Gly + L-Glutamate (R00494, EC 3.4.19.13). Catalysed by gamma-glutamyltranspeptidase / glutathione hydrolase: GGT7 (135188247); gamma-glutamyltranspeptidase / glutathione hydrolase / leukotriene-C4 hydrolase: GGT5 (135188639), GGT1 (135188640).
- Cys-Gly => Glycine + L-Cysteine. Cys-Gly + H2O <=> L-Cysteine + Glycine (R00899, EC 3.4.11.1, 3.4.11.2). Catalysed by aminopeptidase N: ANPEP (135183066); cytosol aminopeptidase: LAP3 (135179497).
- Glutathione + L-Amino acid => (5-L-Glutamyl)-L-amino acid + Cys-Gly. Glutathione + L-Amino acid <=> Cys-Gly + (5-L-Glutamyl)-L-amino acid (R01262, EC 2.3.2.2). Catalysed by gamma-glutamyltranspeptidase / glutathione hydrolase: GGT7; gamma-glutamyltranspeptidase / glutathione hydrolase / leukotriene-C4 hydrolase: GGT5, GGT1.
- (5-L-Glutamyl)-L-amino acid <=> 5-Oxoproline + L-Amino acid (R03749, EC 4.3.2.9). Catalysed by gamma-glutamylcyclotransferase: GGCT.
- Glutathione => Glutathione disulfide. Insulin + 2 Glutathione <=> Reduced insulin + Glutathione disulfide (R02824, EC 1.8.4.2). Catalysed by protein-disulfide reductase (glutathione): TXNDC12 (135177427).
- Glutathione => Glutathione disulfide. Lipid hydroperoxide + 2 Glutathione <=> Lipid + Glutathione disulfide + 2 H2O (R03167, EC 1.11.1.12). Catalysed by phospholipid-hydroperoxide glutathione peroxidase: GPX4 (135192083).
- RX + Glutathione => R-S-Glutathione. RX + Glutathione <=> Halide + R-S-Glutathione (R03522, EC 2.5.1.18). Catalysed by glutathione S-transferase: GSTO1 (135175957); prostaglandin-H2 D-isomerase / glutathione transferase: HPGDS (135178407); glutathione S-transferase kappa 1: GSTK1 (135182068), 135182069; glutathione transferase: LANCL1 (135186285).
- R-S-Glutathione => R-S-Cysteinylglycine + L-Glutamate. R-S-Glutathione + H2O <=> R-S-Cysteinylglycine + L-Glutamate (R03916, EC 2.3.2.2). Catalysed by gamma-glutamyltranspeptidase / glutathione hydrolase: GGT7; gamma-glutamyltranspeptidase / glutathione hydrolase / leukotriene-C4 hydrolase: GGT5, GGT1.
- R-S-Cysteinylglycine => S-Substituted L-cysteine + Glycine. R-S-Cysteinylglycine + H2O <=> S-Substituted L-cysteine + Glycine (R04951, EC 3.4.11.1, 3.4.11.2). Catalysed by aminopeptidase N: ANPEP; cytosol aminopeptidase: LAP3.
- Glutathione => Glutathione disulfide. Protein dithiol + Glutathione disulfide <=> Protein disulfide + 2 Glutathione (R03915, EC 1.8.4.2). Catalysed by protein-disulfide reductase (glutathione): TXNDC12.
- Glutathione <=> Cys-Gly + 5-Oxoproline (R11861, EC 4.3.2.7). Catalysed by glutathione-specific gamma-glutamylcyclotransferase: CHAC1 (135176669), CHAC2 (135176717).
- Glutathione => Glutathione disulfide. 2 Glutathione + ROOH <=> Glutathione disulfide + H2O + ROH (R12578, EC 1.11.1.27). Catalysed by peroxiredoxin 6: PRDX6 (135177369).
- Spermidine => Spermine. S-Adenosylmethioninamine + Spermidine <=> 5'-Methylthioadenosine + Spermine (R02869, EC 2.5.1.22). Catalysed by spermine synthase: SMS (135179908).
- Tryparedoxin => Tryparedoxin disulfide. 2'-Deoxyribonucleoside diphosphate + Tryparedoxin disulfide + H2O <=> Ribonucleoside diphosphate + Tryparedoxin (R08363, EC 1.17.4.1). Catalysed by ribonucleoside-diphosphate reductase subunit M1: RRM1 (135175813); ribonucleoside-diphosphate reductase subunit M2: RRM2 (135177131), RRM2B (135181158).
- Trypanothione => Trypanothione disulfide. 2'-Deoxyribonucleoside diphosphate + Trypanothione disulfide + H2O <=> Ribonucleoside diphosphate + Trypanothione (R08364, EC 1.17.4.1). Catalysed by ribonucleoside-diphosphate reductase subunit M1: RRM1; ribonucleoside-diphosphate reductase subunit M2: RRM2, RRM2B.
- NADP+ => NADPH. Isocitrate + NADP+ <=> 2-Oxoglutarate + CO2 + NADPH + H+ (R00267, EC 1.1.1.42). Catalysed by isocitrate dehydrogenase: IDH2 (135183059), IDH1 (135185123).
- NADP+ => NADPH. 6-Phospho-D-gluconate + NADP+ <=> D-Ribulose 5-phosphate + CO2 + NADPH + H+ (R01528, EC 1.1.1.44). Catalysed by 6-phosphogluconate dehydrogenase: PGD (135190674).
- L-Ornithine => Putrescine. L-Ornithine <=> Putrescine + CO2 (R00670, EC 4.1.1.17). Catalysed by ornithine decarboxylase: ODC1 (135176891).
- Putrescine => Spermidine. S-Adenosylmethioninamine + Putrescine <=> 5'-Methylthioadenosine + Spermidine (R01920, EC 2.5.1.16). Catalysed by spermidine synthase: SRM (135190525).
- Cadaverine => Aminopropylcadaverine. S-Adenosylmethioninamine + Cadaverine <=> 5'-Methylthioadenosine + Aminopropylcadaverine (R08359, EC 2.5.1.16). Catalysed by spermidine synthase: SRM.

This pathway is Glutathione metabolism - Pogoniulus pusillus (red-fronted tinkerbird).
KEGG pathway ppus00480
Class: Metabolism > Metabolism of other amino acids

Modules complete in this genome
- Glutathione biosynthesis, glutamate => glutathione (M00118)
